Bostr.0568s0516 targets
Boechera stricta, PlantRegMap

Method: promoter motif matches that lie in conserved elements or pass the FunTFBS conservation filter

Targets with a functional binding site (FunTFBS) (93):
Bostr.22157s0120, Bostr.3288s0116, Bostr.26959s0278, Bostr.20129s0241, Bostr.7128s0588, Bostr.7867s0713, Bostr.6864s0072, Bostr.2983s0086, Bostr.25993s0171, Bostr.30057s0004, Bostr.23794s0718, Bostr.9638s0107, Bostr.10040s0022, Bostr.8819s0063, Bostr.20129s0371, Bostr.26675s0335, Bostr.19424s0130, Bostr.2983s0174, Bostr.28625s0209, Bostr.0124s0132, Bostr.12659s0128, Bostr.12302s0061, Bostr.7867s1017, Bostr.28625s0112, Bostr.20903s0080,
Bostr.7903s0149, Bostr.26833s0900, Bostr.18473s0308, Bostr.25542s0130, Bostr.13158s0306, Bostr.7200s0190, Bostr.15774s0103, Bostr.26959s0361, Bostr.19046s0031, Bostr.6251s0162, Bostr.6251s0161, Bostr.12722s0002, Bostr.1774s0027, Bostr.24513s0086, Bostr.26959s0240, Bostr.0568s0090, Bostr.23794s0567, Bostr.18351s0427, Bostr.25463s0308, Bostr.10689s0062, Bostr.20129s0093, Bostr.9638s0047, Bostr.0568s0158, Bostr.20129s0390, Bostr.10040s0211,
Bostr.0597s0184, Bostr.2983s0204, Bostr.24399s0057, Bostr.26833s0735, Bostr.26675s0222, Bostr.29044s0054, Bostr.3148s0214, Bostr.10064s0064, Bostr.3640s0171, Bostr.15697s0427, Bostr.7867s0161, Bostr.19424s0357, Bostr.7867s0771, Bostr.22252s0243, Bostr.19424s0725, Bostr.23794s0805, Bostr.30275s0001, Bostr.13671s0487, Bostr.26833s0811, Bostr.19424s0138, Bostr.13671s0117, Bostr.21132s0010, Bostr.13671s0224, Bostr.0556s0233, Bostr.0568s0002,
Bostr.2902s0185, Bostr.0568s0291, Bostr.25542s0058, Bostr.26527s0349, Bostr.2618s0012, Bostr.26833s0909, Bostr.15697s0184, Bostr.19424s0931, Bostr.24513s0024, Bostr.7867s1362, Bostr.18473s0293, Bostr.26527s0323, Bostr.12659s0096, Bostr.19424s1090, Bostr.7867s1321, Bostr.3148s0079, Bostr.26833s0157, Bostr.2902s0307

Targets with a motif in a conserved element (314):
Bostr.7903s0085, Bostr.29938s0002, Bostr.14419s0053, Bostr.20129s0189, Bostr.2570s0209, Bostr.15697s0120, Bostr.23794s0611, Bostr.26527s0366, Bostr.7867s0960, Bostr.25219s0092, Bostr.20505s0060, Bostr.14419s0067, Bostr.2902s0392, Bostr.26833s0368, Bostr.25463s0384, Bostr.22252s0273, Bostr.0556s0022, Bostr.15697s0125, Bostr.9345s0034, Bostr.0697s0149, Bostr.18351s0357, Bostr.5022s0027, Bostr.25219s0261, Bostr.12659s0381, Bostr.7867s0477,
Bostr.1460s0175, Bostr.10058s0038, Bostr.3148s0127, Bostr.25993s0538, Bostr.10058s0035, Bostr.30057s0070, Bostr.25219s0346, Bostr.20129s0132, Bostr.27991s0015, Bostr.12659s0322, Bostr.6864s0116, Bostr.25494s0005, Bostr.7128s0337, Bostr.7867s0049, Bostr.25219s0288, Bostr.12659s0341, Bostr.0568s0015, Bostr.30275s0245, Bostr.7867s0767, Bostr.25219s0409, Bostr.20505s0178, Bostr.3640s0169, Bostr.26833s0889, Bostr.22252s0176, Bostr.7867s0027,
Bostr.2902s0135, Bostr.6251s0057, Bostr.29827s0040, Bostr.2618s0061, Bostr.26959s0416, Bostr.23794s0011, Bostr.30275s0362, Bostr.7867s1149, Bostr.22252s0030, Bostr.15774s0249, Bostr.25993s0106, Bostr.16335s0045, Bostr.26833s0583, Bostr.26675s0322, Bostr.7903s0084, Bostr.24513s0159, Bostr.18473s0142, Bostr.7305s0079, Bostr.19424s0832, Bostr.7128s0148, Bostr.19424s0485, Bostr.27991s0114, Bostr.25570s0008, Bostr.25993s0531, Bostr.25219s0503,
Bostr.13671s0004, Bostr.15774s0274, Bostr.0697s0034, Bostr.23794s0779, Bostr.20129s0052, Bostr.3640s0099, Bostr.30275s0439, Bostr.30275s0106, Bostr.12302s0126, Bostr.2902s0023, Bostr.11793s0133, Bostr.3359s0047, Bostr.15860s0004, Bostr.23794s0806, Bostr.13129s0229, Bostr.26675s0341, Bostr.28625s0259, Bostr.7128s0381, Bostr.2021s0119, Bostr.24399s0064, Bostr.26959s0138, Bostr.15697s0165, Bostr.26675s0414, Bostr.15774s0326, Bostr.7128s0619,
Bostr.7867s0980, Bostr.25463s0180, Bostr.18473s0022, Bostr.6864s0137, Bostr.26527s0369, Bostr.2902s0157, Bostr.10689s0008, Bostr.6864s0173, Bostr.3359s0166, Bostr.1460s0202, Bostr.22252s0132, Bostr.13175s0036, Bostr.19424s0714, Bostr.7128s0503, Bostr.0556s0033, Bostr.1040s0004, Bostr.24513s0003, Bostr.0556s0481, Bostr.15774s0171, Bostr.15697s0362, Bostr.26959s0061, Bostr.13404s0019, Bostr.0568s0215, Bostr.0556s0227, Bostr.18351s0061,
Bostr.27895s0140, Bostr.6251s0046, Bostr.0556s0720, Bostr.2128s0097, Bostr.26675s0449, Bostr.30275s0259, Bostr.25542s0238, Bostr.13158s0129, Bostr.2128s0003, Bostr.7128s0276, Bostr.25542s0107, Bostr.25494s0015, Bostr.0124s0025, Bostr.1460s0204, Bostr.26833s0888, Bostr.19427s0055, Bostr.0568s0551, Bostr.0568s0495, Bostr.3148s0041, Bostr.28625s0103, Bostr.7867s1505, Bostr.10273s0412, Bostr.13671s0114, Bostr.2570s0215, Bostr.0697s0014,
Bostr.0568s0198, Bostr.15374s0003, Bostr.25463s0150, Bostr.20055s0006, Bostr.6758s0079, Bostr.9928s0004, Bostr.26959s0050, Bostr.19424s0863, Bostr.26527s0471, Bostr.26675s0042, Bostr.0568s0498, Bostr.23794s0006, Bostr.3359s0067, Bostr.30275s0351, Bostr.20129s0034, Bostr.7867s0089, Bostr.13671s0131, Bostr.0568s0325, Bostr.25542s0087, Bostr.2902s0282, Bostr.5325s0067, Bostr.13671s0476, Bostr.19424s0260, Bostr.28794s0020, Bostr.13129s0294,
Bostr.23794s0463, Bostr.0697s0038, Bostr.15774s0351, Bostr.26833s0950, Bostr.15860s0005, Bostr.19424s0494, Bostr.26833s0896, Bostr.22252s0196, Bostr.7867s0150, Bostr.13671s0233, Bostr.7200s0118, Bostr.2570s0288, Bostr.10064s0074, Bostr.19424s1000, Bostr.19424s0255, Bostr.10089s0011, Bostr.7867s0753, Bostr.26326s0083, Bostr.13671s0113, Bostr.3148s0173, Bostr.19424s0121, Bostr.12659s0055, Bostr.19424s0635, Bostr.3359s0121, Bostr.26833s0078,
Bostr.7867s1408, Bostr.13671s0161, Bostr.26833s0604, Bostr.7365s0005, Bostr.3359s0059, Bostr.22157s0146, Bostr.26527s0244, Bostr.26833s0892, Bostr.3288s0023, Bostr.0556s0266, Bostr.13129s0449, Bostr.15697s0450, Bostr.7867s1382, Bostr.15697s0202, Bostr.19424s0678, Bostr.7867s0087, Bostr.0556s0066, Bostr.23794s0799, Bostr.18351s0355, Bostr.7903s0026, Bostr.10273s0020, Bostr.22252s0274, Bostr.19424s0569, Bostr.18351s0292, Bostr.1040s0066,
Bostr.13083s0054, Bostr.10273s0165, Bostr.1040s0057, Bostr.15774s0153, Bostr.3288s0197, Bostr.30275s0122, Bostr.26833s0560, Bostr.9638s0058, Bostr.23794s0871, Bostr.26833s0181, Bostr.0556s0023, Bostr.15774s0273, Bostr.2618s0062, Bostr.19424s0012, Bostr.22252s0133, Bostr.23794s0397, Bostr.5342s0018, Bostr.13175s0048, Bostr.0556s0351, Bostr.25494s0003, Bostr.0124s0183, Bostr.23794s0714, Bostr.26959s0001, Bostr.6864s0083, Bostr.26833s0546,
Bostr.25993s0532, Bostr.1460s0003, Bostr.22252s0210, Bostr.26833s0233, Bostr.3640s0120, Bostr.6864s0081, Bostr.29827s0078, Bostr.5022s0034, Bostr.7867s0921, Bostr.23794s0300, Bostr.13129s0451, Bostr.26833s0387, Bostr.0597s0113, Bostr.26675s0264, Bostr.7867s0839, Bostr.2128s0102, Bostr.3148s0005, Bostr.10064s0036, Bostr.12659s0025, Bostr.30275s0096, Bostr.0556s0264, Bostr.29827s0016, Bostr.28625s0248, Bostr.20910s0007, Bostr.13129s0007,
Bostr.10273s0234, Bostr.26833s0545, Bostr.23794s0845, Bostr.30275s0450, Bostr.3288s0029, Bostr.22252s0123, Bostr.15697s0173, Bostr.7128s0081, Bostr.12659s0130, Bostr.13404s0029, Bostr.9345s0049, Bostr.6251s0141, Bostr.19424s0499, Bostr.5022s0071, Bostr.29223s0195, Bostr.26833s0186, Bostr.7867s1164, Bostr.10273s0384, Bostr.12302s0052, Bostr.25993s0074, Bostr.26527s0436, Bostr.10273s0079, Bostr.18351s0018, Bostr.20505s0068, Bostr.25993s0486,
Bostr.13158s0008, Bostr.2570s0032, Bostr.26833s0190, Bostr.25993s0089, Bostr.4824s0038, Bostr.3148s0101, Bostr.10273s0093, Bostr.28625s0123, Bostr.18351s0069, Bostr.0556s0373, Bostr.13671s0061, Bostr.7365s0006, Bostr.10064s0062, Bostr.15774s0302
